Phenylalanine--tRNA ligase, mitochondrial (Fars2, UniProt A0A0G2JV20)

Organism: Rattus norvegicus

Reactions catalysed
Adenosine triphosphate + L-Phenylalanine + tRNA(Phe) => Adenosine monophosphate + Pyrophosphate + L-Phenylalanyl-tRNA(Phe)